LPS lipid A biosynthesis in Legionella donaldsonii

Class: Bacterial outer membrane biogenesis. Proteins placed by automatic annotation (unreviewed entries).

Member: glucosamine-1-phosphate N-acetyltransferase (EC 2.3.1.157); UDP-N-acetylglucosamine diphosphorylase (EC 2.7.7.23). Genes: glmU (NCTC13292_00151, A0A378IYG0)
  alpha-D-glucosamine 1-phosphate + acetyl-CoA = N-acetyl-alpha-D-glucosamine 1-phosphate + CoA + H(+) [RHEA:13725]
  N-acetyl-alpha-D-glucosamine 1-phosphate + UTP + H(+) = UDP-N-acetyl-alpha-D-glucosamine + diphosphate [RHEA:13509]
Member: UDP-3-O-(3-hydroxymyristoyl)glucosamine N-acyltransferase (EC 2.3.1.191). Genes: lpxD_1 (NCTC13292_00011, A0A378IZX3), lpxD_2 (NCTC13292_00691, A0A378J937), lpxD_3 (NCTC13292_02870, A0A378JAA1)
  a UDP-3-O-[(3R)-3-hydroxyacyl]-alpha-D-glucosamine + a (3R)-hydroxyacyl-[ACP] = a UDP-2-N,3-O-bis[(3R)-3-hydroxyacyl]-alpha-D-glucosamine + holo-[ACP] + H(+) [RHEA:53836]
Member: lipid-A-disaccharide synthase (EC 2.4.1.182). Genes: lpxB (NCTC13292_01584, A0A378J4X5)
  a lipid X + a UDP-2-N,3-O-bis[(3R)-3-hydroxyacyl]-alpha-D-glucosamine = a lipid A disaccharide + UDP + H(+) [RHEA:67828]
